A KEGG organism pathway
Organism: Anolis carolinensis (green anole) (Eukaryotes > Animals > Reptiles > Squamata)
The steps and any description are KEGG's general ones. This genome's genes are matched to them by orthology.

## Genes
  dctn1 (100558573): dynactin subunit 1 [K04648]
  actb (100337533): actin beta [K05692]
  actg1 (100564373): actin gamma 1 [K05692]
  100567488: actin, cytoplasmic type 5 [K05692]
  100568076: actin, clone 302 [K05692]
  myl1 (100558249): myosin light chain 1 [K05738]
  tnnc1 (100551526): troponin C1, slow skeletal and cardiac type [K05865]
  tuba8 (100554621): tubulin alpha-8 chain [K07374]
  tubal3 (100560604): tubulin alpha like 3 [K07374]
  100561212: tubulin alpha-4A chain [K07374]
  100561542: tubulin alpha-4A chain [K07374]
  100562036: tubulin alpha-1C chain [K07374]
  tuba1c (100562152): tubulin alpha-8 chain [K07374]
  100562235: tubulin alpha-1A chain [K07374]
  100563259: tubulin alpha-1D chain [K07374]
  100564389: tubulin alpha-4 chain [K07374]
  100567848: tubulin alpha-3 chain [K07374]
  tubb4a (100555321): tubulin beta 4A class IVa [K07375]
  100558358: tubulin beta-1 chain [K07375]
  100558555: tubulin beta-7 chain [K07375]
  tubb4b (100563375): tubulin beta 4B class IVb [K07375]
  tubb (100563630): tubulin beta-7 chain [K07375]
  tubb3 (100564092): tubulin beta 3 class III [K07375]
  tubb1 (100564883): tubulin beta 1 class VI [K07375]
  myo3b (100560282): myosin IIIB [K08834; EC 2.7.11.1]
  myo3a (100565835): myosin IIIA [K08834; EC 2.7.11.1]
  tpm3 (100555890): tropomyosin 3 [K09290]
  myl2 (100566191): myosin regulatory light chain 2 [K10351]
  myh10 (100552510): myosin heavy chain 10 [K10352]
  myh11 (100553074): myosin heavy chain 11 [K10352]
  myh9 (100555799): myosin heavy chain 9 [K10352]
  acta1 (100566789): actin, alpha skeletal muscle [K10354]
  myo1d (100554821): myosin ID [K10356]
  myo1e (100555231): myosin IE [K10356]
  100555455: unconventional myosin-Ia [K10356]
  myo1b (100556175): myosin IB [K10356]
  100566259: unconventional myosin-Ie [K10356]
  myo1f (100567040): unconventional myosin-If [K10356]
  myo1g (103281985): unconventional myosin-Ig [K10356]
  myo1c (103282449): myosin IH [K10356]
  myo5b (100553759): unconventional myosin-Vb [K10357]
  myo5c (100565457): myosin VC [K10357]
  myo5a (100565658): myosin VA [K10357]
  myo6 (100554995): myosin VI [K10358]
  myo7a (100551824): myosin VIIA [K10359]
  myo9a (100566254): myosin IXA [K10360]
  myo9b (103281888): myosin IXB [K10360]
  myo18a (100562846): myosin XVIIIA [K10362]
  100554186: F-actin-capping protein subunit alpha-2-like [K10364]
  capza3 (100556192): capping actin protein of muscle Z-line alpha subunit 3 [K10364]
  capza1 (100557167): capping actin protein of muscle Z-line alpha subunit 1 [K10364]
  capza2 (100561830): capping actin protein of muscle Z-line alpha subunit 2 [K10364]
  tnni1 (100565698): troponin I, slow skeletal muscle [K10371]
  tnnt1 (100558563): troponin T, slow skeletal muscle [K10372]
  tpm1 (100555770): tropomyosin alpha-1 chain [K10373]
  103282363: tropomyosin alpha-1 chain [K10373]
  tpm4 (100567759): tropomyosin 4 [K10375]
  tubg1 (100559075): tubulin gamma [K10389]
  tubd1 (100566127): tubulin delta [K10390]
  tube1 (100565684): tubulin epsilon [K10391]
  kif1c (100554847): kinesin family member 1 [K10392]
  kif1b (100559618): kinesin family member 1 [K10392]
  kif1b (100561787): kinesin family member 1 [K10392]
  kif1a (100565891): kinesin family member 1 [K10392]
  103282438: kinesin family member 1 [K10392]
  kif2a (100551858): kinesin family member 2/24 [K10393]
  kif2c (100558145): kinesin family member 2/24 [K10393]
  kif24 (100564938): kinesin family member 2/24 [K10393]
  kif3a (100553232): kinesin family member 3A [K10394]
  kif4a (100556272): kinesin family member 4 [K10395]
  kif5c (100562377): kinesin family member 5C [K10396; EC 5.6.1.3]
  kif5b (100563470): kinesin family member 5B [K10396; EC 5.6.1.3]
  kif5a (100567274): kinesin family member 5A [K10396; EC 5.6.1.3]
  kif9 (100563308): kinesin family member 6/9 [K10397]
  kif6 (100564900): kinesin family member 6/9 [K10397]
  kif11 (100565444): kinesin family member 11 [K10398]
  kif15 (100551886): kinesin family member 15 [K10400]
  kif18a (100564606): kinesin family member 18A [K10401]
  100557041: kinesin-like protein KIF20A [K10402]
  kif20a (100557877): kinesin family member 20A [K10402]
  kif20b (100567147): kinesin family member 20B [K10402]
  kif22 (100564935): kinesin family member 22 [K10403]
  kif26b (100553525): kinesin family member 26 [K10404]
  kif26a (100558835): kinesin family member 26 [K10404]
  kifc1 (100558583): kinesin family member C1 (minus-end-directed kinesin ATPase) [K10405; EC 5.6.1.4]
  kifc2 (100552955): kinesin family member C2/C3 [K10406]
  kifc3 (100566458): kinesin family member C2/C3 [K10406]
  klc1 (100560020): kinesin light chain [K10407]
  klc4 (100561686): kinesin light chain [K10407]
  klc2 (100564677): kinesin light chain [K10407]
  103282417: kinesin light chain [K10407]
  dnah9 (100552511): dynein axonemal heavy chain [K10408]
  dnah8 (100554087): dynein axonemal heavy chain [K10408]
  dnah2 (100555374): dynein axonemal heavy chain [K10408]
  dnah14 (100556171): dynein axonemal heavy chain [K10408]
  dnah12 (100557021): dynein axonemal heavy chain [K10408]
  dnah1 (100557318): dynein axonemal heavy chain [K10408]
  dnah5 (100557556): dynein axonemal heavy chain [K10408]
  dnah10 (100558093): dynein axonemal heavy chain [K10408]
  dnah7 (100562770): dynein axonemal heavy chain [K10408]
  dnah6 (100563240): dynein axonemal heavy chain [K10408]
  dnah17 (100563980): dynein axonemal heavy chain [K10408]
  dnah3 (100564145): dynein axonemal heavy chain [K10408]
  100566766: dynein axonemal heavy chain [K10408]
  dnah11 (100566880): dynein axonemal heavy chain [K10408]
  103278580: dynein axonemal heavy chain [K10408]
  dnai1 (100557518): dynein axonemal intermediate chain 1 [K10409]
  dnali1 (100554705): dynein axonemal light intermediate chain 1 [K10410]
  dnal1 (100554531): dynein axonemal light chain 1 [K10411]
  dnal4 (100564193): dynein axonemal light chain 4 [K10412]
  dync1h1 (100558418): dynein cytoplasmic 1 heavy chain 1 [K10413]
  dync2h1 (100552062): dynein cytoplasmic 2 heavy chain [K10414]
  dync1i1 (100552333): dynein cytoplasmic 1 intermediate chain [K10415]
  dync1i2 (100554447): dynein cytoplasmic 1 intermediate chain [K10415]
  dync1li2 (100556528): dynein cytoplasmic 1 light intermediate chain 2 [K10416]
  dync1li1 (100566788): dynein cytoplasmic 1 light intermediate chain 1 [K10416]
  dync2li1 (100552603): dynein cytoplasmic 2 light intermediate chain [K10417]
  dynll1 (100552740): dynein light chain LC8-type [K10418]
  dynll2 (100566649): dynein light chain LC8-type [K10418]
  dynlrb2 (100565244): dynein light chain roadblock-type 2 [K10419]
  dynlrb1 (100567198): dynein light chain roadblock-type 1 [K10419]
  dynlt1 (100556758): dynein light chain Tctex-type 1/3 [K10420]
  dynlt3 (100559781): dynein light chain Tctex-type 1/3 [K10420]
  dctn2 (100554435): dynactin 2 [K10424]
  dctn3 (103280696): dynactin 3 [K10425]
  dctn4 (100562475): dynactin 4 [K10426]
  dctn5 (100563763): dynactin 5 [K10427]
  dctn6 (100559015): dynactin 6 [K10428]
  dnai2 (100558265): dynein axonemal intermediate chain 2 [K11143]
  tnnc2 (103282077): troponin C2, fast skeletal type [K12042]
  tnni2 (100566786): troponin I, fast skeletal muscle [K12043]
  tnni3 (100564471): troponin I, cardiac muscle [K12044]
  tnnt2 (100553772): troponin T, cardiac muscle [K12045]
  tnnt3 (100566207): troponin T, fast skeletal muscle [K12046]
  acta2 (100551887): actin, alpha 2, smooth muscle, aorta [K12313]
  actc1 (100560364): actin, alpha, cardiac muscle 1 [K12314]
  100564866: actin, alpha skeletal muscle B [K12314]
  100566451: actin, alpha cardiac muscle 1 [K12314]
  actg2 (100553537): actin, gamma 2, smooth muscle, enteric [K12315]
  myo10 (100555990): myosin X [K12559]
  100560499: myosin X [K12559]
  myl3 (100557845): myosin light chain 3 [K12749]
  myl4 (100558684): myosin light chain 4 [K12750]
  myl6 (100561619): myosin light polypeptide 6 [K12751]
  myl6b (100561943): myosin light polypeptide 6 [K12751]
  myl5 (100560522): myosin regulatory light chain 5 [K12753]
  myl7 (100567011): myosin regulatory light chain 7 [K12754]
  myl9 (100567783): myosin light chain 9 [K12755]
  myl10 (100561920): myosin regulatory light chain 10 [K12756]
  myl12b (100565496): myosin regulatory light chain 2, smooth muscle minor isoform [K12757]
  myl11 (100559161): myosin light chain, phosphorylatable, fast skeletal muscle [K12758]
  stard9 (100559034): StAR-related lipid transfer protein 9 [K16491]
  hook3 (100561464): hook microtubule tethering protein 3 [K16536]
  actr1a (100552453): ARP1 actin-related protein 1 homolog A, centractin alpha [K16575]
  100562661: alpha-centractin [K16575]
  actr1b (100562971): ARP1 actin-related protein 1 homolog B, centractin beta [K16575]
  actr10 (100561658): actin-related protein 10 [K16576]
  bicdl1 (100558694): BICD family-like cargo adapter [K16756]
  bicdl2 (100559754): BICD family-like cargo adapter [K16756]
  kif23 (100556635): kinesin family member 23 [K17387]
  myh7 (100567487): myosin heavy chain 6/7 [K17751]
  100567683: myosin heavy chain 6/7 [K17751]
  kif13a (100553053): kinesin family member 13 [K17914]
  100564186: kinesin family member 13 [K17914]
  kif13b (103280251): kinesin family member 13 [K17914]
  kif14 (100564457): kinesin family member 14 [K17915]
  kif16b (100564630): kinesin family member 16B [K17916]
  kif25 (100564765): kinesin family member 25 [K18627]
  kif7 (100554127): kinesin family member 7 [K18806]
  kif3b (100556929): kinesin family member 3B [K20196]
  kif17 (100565333): kinesin family member 17 [K20198]
  myo7b (100561818): myosin VIIB [K21868]
  kif21b (100553377): kinesin family member 21B [K24185]
  kif21a (100556711): kinesin family member 21A [K24185]
  kif27 (100558849): kinesin family member 27 [K24186]
  100555394: myosin-1B [K24220]
  myh7b (100564983): myosin heavy chain 7B [K24220]
  dnai3 (100555148): dynein axonemal intermediate chain 3 [K24722]
  dnai4 (100559489): dynein axonemal intermediate chain 4 [K24723]
  kifap3 (100554900): kinesin-associated protein 3 [K25388]
  dynlt2 (100552052): dynein light chain Tctex-type 2 [K25419]
  dynlt4 (100553840): dynein light chain Tctex-type 4 [K25420]
  dynlt5 (100558568): dynein light chain Tctex-type 5 [K25421]
  myo19 (100561927): myosin XIX [K25838]
  kif18b (100558807): kinesin family member 18B [K26156]
  kif19 (100558461): kinesin family member 19 [K26157]

Name of this pathway: Motor proteins - Anolis carolinensis (green anole)
KEGG pathway acs04814
Class: Cellular Processes > Cell motility
